Pathway: Tyrosine metabolism - Pseudoglutamicibacter albus
KEGG pathway palu00350
Organism: Pseudoglutamicibacter albus (Prokaryotes > Bacteria > Actinomycetota > Pseudoglutamicibacter)
Genes are placed on KEGG's reference pathway by orthology. The organism may not use every step.
Only part of this genome's gene assignments is listed here.
Class: Metabolism > Amino acid metabolism

Reactions
2-Hydroxy-5-carboxymethylmuconate semialdehyde <=> 5-Carboxymethyl-2-hydroxymuconate. 2-Hydroxy-5-carboxymethylmuconate semialdehyde + NAD+ + H2O <=> 5-Carboxymethyl-2-hydroxymuconate + NADH + H+ (R04418, EC 1.2.1.60). Catalysed by 5-carboxymethyl-2-hydroxymuconic-semialdehyde dehydrogenase: hpaE (CJ193_005835).
4-Hydroxyphenylacetaldehyde => 4-Hydroxyphenylethanol. 4-Hydroxyphenylethanol + NAD+ <=> 4-Hydroxyphenylacetaldehyde + NADH + H+ (R04304, EC 1.1.1.90). Catalysed by aryl-alcohol dehydrogenase: CJ193_002035.
2-Hydroxyhepta-2,4-dienedioate => 2,4-Dihydroxyhept-2-enedioate. 2-Hydroxyhepta-2,4-dienedioate + H2O <=> 2,4-Dihydroxyhept-2-enedioate (R06897, EC 4.2.1.-). Catalysed by 2-oxo-hept-3-ene-1,7-dioate hydratase: CJ193_005850.
2,4-Dihydroxyhept-2-enedioate => Succinate semialdehyde. Succinate semialdehyde + Pyruvate <=> 2,4-Dihydroxyhept-2-enedioate (R01647, EC 4.1.2.52). Catalysed by 4-hydroxy-2-oxoheptanedioate aldolase: CJ193_005855.
2-Oxohept-3-enedioate => 2,4-Dihydroxyhept-2-enedioate. 2-Oxohept-3-enedioate + H2O <=> 2,4-Dihydroxyhept-2-enedioate (R04132, EC 4.2.1.-). Catalysed by 2-oxo-hept-3-ene-1,7-dioate hydratase: CJ193_005850.
